Organism: Citrus sinensis
Source: PlantRegMap
Method: promoter scan with the factor's binding motif, no further support

Genes with the motif in their promoter (240):
orange1.1g000083m.g orange1.1g000607m.g orange1.1g000699m.g orange1.1g000772m.g orange1.1g002238m.g orange1.1g002556m.g orange1.1g002826m.g orange1.1g003076m.g orange1.1g003437m.g orange1.1g003571m.g orange1.1g003932m.g orange1.1g004016m.g orange1.1g004296m.g orange1.1g004402m.g orange1.1g004410m.g orange1.1g004440m.g orange1.1g005591m.g orange1.1g005620m.g orange1.1g005941m.g orange1.1g006340m.g orange1.1g006373m.g orange1.1g006713m.g orange1.1g006749m.g orange1.1g006994m.g orange1.1g007677m.g
orange1.1g008020m.g orange1.1g008029m.g orange1.1g009780m.g orange1.1g009846m.g orange1.1g010300m.g orange1.1g010460m.g orange1.1g010487m.g orange1.1g011549m.g orange1.1g011767m.g orange1.1g012107m.g orange1.1g012231m.g orange1.1g012366m.g orange1.1g012424m.g orange1.1g012730m.g orange1.1g013079m.g orange1.1g013169m.g orange1.1g013775m.g orange1.1g013883m.g orange1.1g014312m.g orange1.1g014812m.g orange1.1g015435m.g orange1.1g015516m.g orange1.1g015658m.g orange1.1g016257m.g orange1.1g016272m.g
orange1.1g016349m.g orange1.1g016531m.g orange1.1g016869m.g orange1.1g016933m.g orange1.1g017143m.g orange1.1g017979m.g orange1.1g018191m.g orange1.1g019193m.g orange1.1g019339m.g orange1.1g019661m.g orange1.1g019699m.g orange1.1g021090m.g orange1.1g021164m.g orange1.1g021459m.g orange1.1g021546m.g orange1.1g021740m.g orange1.1g022293m.g orange1.1g022550m.g orange1.1g023081m.g orange1.1g023210m.g orange1.1g023620m.g orange1.1g023991m.g orange1.1g024484m.g orange1.1g024593m.g orange1.1g024854m.g
orange1.1g026171m.g orange1.1g026446m.g orange1.1g026720m.g orange1.1g026823m.g orange1.1g026954m.g orange1.1g027012m.g orange1.1g027677m.g orange1.1g027696m.g orange1.1g027782m.g orange1.1g028954m.g orange1.1g029186m.g orange1.1g029421m.g orange1.1g029539m.g orange1.1g029655m.g orange1.1g029943m.g orange1.1g030300m.g orange1.1g030442m.g orange1.1g030486m.g orange1.1g030701m.g orange1.1g030727m.g orange1.1g031026m.g orange1.1g031292m.g orange1.1g031410m.g orange1.1g031464m.g orange1.1g031902m.g
orange1.1g032070m.g orange1.1g032142m.g orange1.1g033126m.g orange1.1g033690m.g orange1.1g033806m.g orange1.1g033870m.g orange1.1g033887m.g orange1.1g033902m.g orange1.1g034479m.g orange1.1g034801m.g orange1.1g035205m.g orange1.1g035206m.g orange1.1g035232m.g orange1.1g035262m.g orange1.1g035370m.g orange1.1g035397m.g orange1.1g035608m.g orange1.1g035966m.g orange1.1g035997m.g orange1.1g036264m.g orange1.1g036322m.g orange1.1g036323m.g orange1.1g036391m.g orange1.1g036420m.g orange1.1g036544m.g
orange1.1g036648m.g orange1.1g036781m.g orange1.1g036949m.g orange1.1g037006m.g orange1.1g037075m.g orange1.1g037103m.g orange1.1g037140m.g orange1.1g037209m.g orange1.1g037342m.g orange1.1g037347m.g orange1.1g037494m.g orange1.1g037539m.g orange1.1g037787m.g orange1.1g037814m.g orange1.1g037996m.g orange1.1g038041m.g orange1.1g038259m.g orange1.1g038268m.g orange1.1g038443m.g orange1.1g038445m.g orange1.1g038498m.g orange1.1g038503m.g orange1.1g038542m.g orange1.1g038634m.g orange1.1g038773m.g
orange1.1g038784m.g orange1.1g038879m.g orange1.1g038918m.g orange1.1g038957m.g orange1.1g039040m.g orange1.1g039078m.g orange1.1g039315m.g orange1.1g039530m.g orange1.1g039688m.g orange1.1g039757m.g orange1.1g039892m.g orange1.1g039921m.g orange1.1g039975m.g orange1.1g040232m.g orange1.1g040722m.g orange1.1g040731m.g orange1.1g040912m.g orange1.1g041106m.g orange1.1g041632m.g orange1.1g041637m.g orange1.1g041757m.g orange1.1g041797m.g orange1.1g041897m.g orange1.1g042034m.g orange1.1g042092m.g
orange1.1g042208m.g orange1.1g042284m.g orange1.1g042521m.g orange1.1g042633m.g orange1.1g042852m.g orange1.1g042934m.g orange1.1g043011m.g orange1.1g043110m.g orange1.1g043241m.g orange1.1g043283m.g orange1.1g043314m.g orange1.1g043315m.g orange1.1g043479m.g orange1.1g043499m.g orange1.1g043613m.g orange1.1g043689m.g orange1.1g043693m.g orange1.1g043839m.g orange1.1g044012m.g orange1.1g044041m.g orange1.1g044203m.g orange1.1g044394m.g orange1.1g044403m.g orange1.1g044668m.g orange1.1g044721m.g
orange1.1g044745m.g orange1.1g044843m.g orange1.1g045150m.g orange1.1g045176m.g orange1.1g045180m.g orange1.1g045250m.g orange1.1g045321m.g orange1.1g045358m.g orange1.1g045364m.g orange1.1g045392m.g orange1.1g045737m.g orange1.1g045767m.g orange1.1g045770m.g orange1.1g045933m.g orange1.1g045943m.g orange1.1g045972m.g orange1.1g046091m.g orange1.1g046246m.g orange1.1g046350m.g orange1.1g046462m.g orange1.1g046543m.g orange1.1g046621m.g orange1.1g046851m.g orange1.1g046876m.g orange1.1g046958m.g
orange1.1g047086m.g orange1.1g047146m.g orange1.1g047256m.g orange1.1g047303m.g orange1.1g047561m.g orange1.1g047601m.g orange1.1g047639m.g orange1.1g047959m.g orange1.1g048043m.g orange1.1g048162m.g orange1.1g048242m.g orange1.1g048475m.g orange1.1g048614m.g orange1.1g048659m.g orange1.1g048800m.g

Regulon: orange1.1g007017m.g targets
